Pathway: Phenylalanine, tyrosine and tryptophan biosynthesis - Morganella morganii
KEGG pathway mmk00400
Organism: Morganella morganii (Prokaryotes > Bacteria > Enterobacteria > Morganella)
Projected from a reference pathway through KEGG orthologs, so not all of it need apply to this organism.
Class: Metabolism > Amino acid metabolism

[Shikimate pathway, phosphoenolpyruvate + erythrose-4P => chorismate (module M00022, complete in this genome)]
(1) Phosphoenolpyruvate + D-Erythrose 4-phosphate => 2-Dehydro-3-deoxy-D-arabino-heptonate 7-phosphate. Phosphoenolpyruvate + D-Erythrose 4-phosphate + H2O <=> 2-Dehydro-3-deoxy-D-arabino-heptonate 7-phosphate + Orthophosphate (R01826, EC 2.5.1.54). Catalysed by 3-deoxy-7-phosphoheptulonate synthase: MU9_2420, MU9_1301, MU9_1408.
(2) 2-Dehydro-3-deoxy-D-arabino-heptonate 7-phosphate => 3-Dehydroquinate. 2-Dehydro-3-deoxy-D-arabino-heptonate 7-phosphate <=> 3-Dehydroquinate + Orthophosphate (R03083, EC 4.2.3.4). Catalysed by 3-dehydroquinate synthase: MU9_408.
(3) 3-Dehydroquinate <=> 3-Dehydroshikimate. 3-Dehydroquinate <=> 3-Dehydroshikimate + H2O (R03084, EC 4.2.1.10). Catalysed by 3-dehydroquinate dehydratase II: MU9_3378.
(4) 3-Dehydroshikimate <=> Shikimate. Shikimate + NADP+ <=> 3-Dehydroshikimate + NADPH + H+ (R02413, EC 1.1.1.25). Catalysed by shikimate dehydrogenase: MU9_273.
(5) Shikimate => Shikimate 3-phosphate. ATP + Shikimate <=> ADP + Shikimate 3-phosphate (R02412, EC 2.7.1.71). Catalysed by shikimate kinase: MU9_409, MU9_1285.
(6) Shikimate 3-phosphate <=> 5-O-(1-Carboxyvinyl)-3-phosphoshikimate. Phosphoenolpyruvate + Shikimate 3-phosphate <=> Orthophosphate + 5-O-(1-Carboxyvinyl)-3-phosphoshikimate (R03460, EC 2.5.1.19). Catalysed by 3-phosphoshikimate 1-carboxyvinyltransferase: MU9_1531.
(7) 5-O-(1-Carboxyvinyl)-3-phosphoshikimate => Chorismate. 5-O-(1-Carboxyvinyl)-3-phosphoshikimate <=> Chorismate + Orthophosphate (R01714, EC 4.2.3.5). Catalysed by chorismate synthase: MU9_2594.

[Tryptophan biosynthesis, chorismate => tryptophan (module M00023, complete in this genome)]
(1) Chorismate => Anthranilate. Chorismate + Ammonia <=> Anthranilate + Pyruvate + H2O (R00985, EC 4.1.3.27). Catalysed by anthranilate synthase component I: MU9_2278; anthranilate synthase component II: MU9_2279. Alternatively: Chorismate + L-Glutamine <=> Anthranilate + Pyruvate + L-Glutamate (R00986, EC 4.1.3.27). Catalysed by anthranilate synthase component I: MU9_2278; anthranilate synthase component II: MU9_2279.
(2) Anthranilate <=> N-(5-Phospho-D-ribosyl)anthranilate. N-(5-Phospho-D-ribosyl)anthranilate + Diphosphate <=> Anthranilate + 5-Phospho-alpha-D-ribose 1-diphosphate (R01073, EC 2.4.2.18). Catalysed by anthranilate phosphoribosyltransferase: MU9_2280.
(3) N-(5-Phospho-D-ribosyl)anthranilate <=> 1-(2-Carboxyphenylamino)-1-deoxy-D-ribulose 5-phosphate (R03509, EC 5.3.1.24). Catalysed by indole-3-glycerol phosphate synthase / phosphoribosylanthranilate isomerase: MU9_2281.
(4) 1-(2-Carboxyphenylamino)-1-deoxy-D-ribulose 5-phosphate <=> Indoleglycerol phosphate. 1-(2-Carboxyphenylamino)-1-deoxy-D-ribulose 5-phosphate <=> Indoleglycerol phosphate + CO2 + H2O (R03508, EC 4.1.1.48). Catalysed by indole-3-glycerol phosphate synthase / phosphoribosylanthranilate isomerase: MU9_2281.
(5) Indoleglycerol phosphate <=> L-Tryptophan. L-Serine + Indoleglycerol phosphate <=> L-Tryptophan + D-Glyceraldehyde 3-phosphate + H2O (R02722, EC 4.2.1.20). Catalysed by tryptophan synthase alpha chain: MU9_2283; tryptophan synthase beta chain: MU9_2282.

[Phenylalanine biosynthesis, chorismate => phenylpyruvate => phenylalanine (module M00024, complete in this genome)]
(1) Chorismate <=> Prephenate (R01715, EC 5.4.99.5). Catalysed by chorismate mutase / prephenate dehydratase: MU9_1305; chorismate mutase / prephenate dehydrogenase: MU9_1302.
(2) Prephenate => Phenylpyruvate. Prephenate <=> Phenylpyruvate + H2O + CO2 (R01373, EC 4.2.1.51). Catalysed by chorismate mutase / prephenate dehydratase: MU9_1305.
(3) Phenylpyruvate <=> L-Phenylalanine. L-Phenylalanine + 2-Oxoglutarate <=> Phenylpyruvate + L-Glutamate (R00694, EC 2.6.1.1, 2.6.1.57, 2.6.1.9). Catalysed by aspartate aminotransferase: MU9_1551; histidinol-phosphate aminotransferase: MU9_1487, MU9_2713; aromatic-amino-acid transaminase: MU9_740.

[Tyrosine biosynthesis, chorismate => HPP => tyrosine (module M00025, complete in this genome)]
(1) Chorismate <=> Prephenate. Reaction R01715 (MU9_1305, MU9_1302), as in step 1 of module M00024.
(2) Prephenate <=> 3-(4-Hydroxyphenyl)pyruvate. Prephenate + NAD+ <=> 3-(4-Hydroxyphenyl)pyruvate + CO2 + NADH + H+ (R01728, EC 1.3.1.12). Catalysed by chorismate mutase / prephenate dehydrogenase: MU9_1302.
(3) 3-(4-Hydroxyphenyl)pyruvate <=> L-Tyrosine. L-Tyrosine + 2-Oxoglutarate <=> 3-(4-Hydroxyphenyl)pyruvate + L-Glutamate (R00734, EC 2.6.1.1, 2.6.1.57, 2.6.1.9). Catalysed by aspartate aminotransferase: MU9_1551; histidinol-phosphate aminotransferase: MU9_1487, MU9_2713; aromatic-amino-acid transaminase: MU9_740.

[Further reactions]
* Prephenate => L-Arogenate. Oxaloacetate + L-Arogenate <=> L-Aspartate + Prephenate (R01731, EC 2.6.1.57). Catalysed by aromatic-amino-acid transaminase: MU9_740.
* L-Arogenate => L-Phenylalanine. L-Arogenate <=> L-Phenylalanine + H2O + CO2 (R00691, EC 4.2.1.51). Catalysed by chorismate mutase / prephenate dehydratase: MU9_1305.
* Indoleglycerol phosphate <=> Indole. Indoleglycerol phosphate <=> Indole + D-Glyceraldehyde 3-phosphate (R02340, EC 4.2.1.20). Catalysed by tryptophan synthase alpha chain: MU9_2283; tryptophan synthase beta chain: MU9_2282.
* Indole => L-Tryptophan. L-Serine + Indole <=> L-Tryptophan + H2O (R00674, EC 4.2.1.20). Catalysed by tryptophan synthase alpha chain: MU9_2283; tryptophan synthase beta chain: MU9_2282.

[Modules complete in this genome]
* Shikimate pathway, phosphoenolpyruvate + erythrose-4P => chorismate (M00022)
* Tryptophan biosynthesis, chorismate => tryptophan (M00023)
* Phenylalanine biosynthesis, chorismate => phenylpyruvate => phenylalanine (M00024)
* Tyrosine biosynthesis, chorismate => HPP => tyrosine (M00025)
